A KEGG organism pathway
Organism: Lentibacillus amyloliquefaciens (Prokaryotes > Bacteria > Bacilli > Lentibacillus)
Genes are placed on KEGG's reference pathway by orthology. The organism may not use every step.

Reactions:
- 1-Hydroxymethylnaphthalene => 1-Naphthaldehyde. 1-Hydroxymethylnaphthalene + NAD+ <=> 1-Naphthaldehyde + NADH + H+ (R06917, EC 1.1.1.1). Catalysed by S-(hydroxymethyl)glutathione dehydrogenase / alcohol dehydrogenase: AOX59_09150.
- (2-Naphthyl)methanol => 2-Naphthaldehyde. (2-Naphthyl)methanol + NAD+ <=> 2-Naphthaldehyde + NADH + H+ (R06927, EC 1.1.1.1). Catalysed by S-(hydroxymethyl)glutathione dehydrogenase / alcohol dehydrogenase: AOX59_09150.

This pathway is Naphthalene degradation - Lentibacillus amyloliquefaciens.
KEGG pathway lao00626
Class: Metabolism > Xenobiotics biodegradation and metabolism
